UMP biosynthesis via salvage pathway in Fusarium heterosporum

Class: Pyrimidine metabolism. Proteins placed by automatic annotation (unreviewed entries).

Other members. Genes: FHETE_1297 (A0A8H5TX55)
